Disease: eccrine porocarcinoma
Species: Mus musculus
Database: Rat Genome Database disease ontology annotations
Description: A rare malignant neoplasm of the sweat glands. It most often develops as a form of degenerative progression from a benign ECCRINE POROMA.
Identifier: DOID:7566
Synonyms: eccrine porocarcinoma of skin; Eccrine Porocarcinomas; Malignant Eccrine Poroma; Malignant Eccrine Poromas; porocarcinoma
Parent terms: is a adenocarcinoma; is a eccrine sweat gland cancer
Evidence codes: ISO sequence orthology

Genes annotated directly (2):
- Tbx3 (T-box 3): ISO from ClinVar
- Mre11a (MRE11A homolog A, double strand break repair nuclease): ISO from ClinVar
